caffeoylglucarate biosynthesis

Organism: Brassica rapa FPsc
Source: Brapa_fpscCyc enzyme list, placed on PMN pathways by enzyme name (computationally predicted pathway/genome database)

Identifier: PWY-6673
Pathway class: Phenylpropanoid Derivative Biosynthesis
Linked pathways: trans-caffeate -> phenylpropanoid biosynthesis, initial reactions
Evidence in the reference record: computational

Summary (from the reference record of this pathway):
In Solanum lycopersicum cotyledons, the major intermediates of phenylpropanoid metabolism are chlorogenic acid and 2-O-caffeoylglucarate. In quantitative analysis these two compounds appear to be in a precursor-product relation. Protein extracts of tomato cotyledons were able to catalyze the formation of caffeoylglucaric acid when chlorogenic acid was supplied as the acyl donor [PMID 16665274]. Glucaric acid is the oxidation product of glucose and 2-O-caffeoylglucarate is the acylated product. The biosynthesis of the hydrocinnamic acid esters has for long been thought be similar to the caffeic acid ester, the chlorogenic acid. Alternate routes of enzymic synthesis are being pursued such as the possibility of chlorogenic acid acting as an acyl donor molecule for caffeoyltransferases [PMID 16667263]. Leaves of Solanum lycopersicum plants accumulate caffeate esters with quinate, glucarate and galactarate. These esters are formed by the action of three enzymes; caffeate CoA ligase, caffeoyl-CoA quinate caffeoyltransferase and chlorogenate-glucarate caffeoyltransferase as shown in the above pathway [PMID 20880851].

Reactions in order:
1. trans-caffeate + coenzyme A + ATP => (E)-caffeoyl-CoA + AMP + diphosphate (EC 6.2.1.12; RXN-1126)
   no enzyme is linked to this step in the database
2. (E)-caffeoyl-CoA + L-quinate <=> chlorogenate + coenzyme A (EC 2.3.1; RXN-2622)
   no enzyme is linked to this step in the database
3. D-glucarate + chlorogenate => 2-O-caffeoylglucarate + L-quinate (EC 2.3.1.98; 2.3.1.98-RXN)
   enzyme: chlorogenic acid:glucaric acid O-caffeoyltransferase, encoded by Brara.J02784

Genes (1): Brara.J02784
